One subsystem of EMBL GEMs Streptomyces sulphureus DSM 40104, a genome-scale metabolic model of Streptomyces sulphureus DSM 40104: 13 reactions and 9 genes.
The model file names no subsystems; reactions are grouped by the subsystem or pathway that their identifiers have in BiGG, VMH, KEGG or MetaCyc, so a group may be only a fragment of its pathway.

1. Alpha amylase, EC 3.2.1.1
   Starch => Dextrin  (extracellular space)
   Genes: WP_019544514.1

2. Aldehyde dehydrogenase  propanal  NAD
   H2O + NAD+ + Propanal => 2 H+ + NADH + Propionate (n-C3:0)  (cytosol)
   Genes: WP_019545433.1 or WP_019549252.1

3. Aldehyde dehydrogenase  aminoacetaldehyde  NAD
   H2O + NAD+ + Aminoacetaldehyde => Glycine + H+ + NADH  (cytosol)
   Genes: WP_019545433.1 or WP_019549252.1

4. Aldehyde dehydrogenase  hexanal  NAD, EC 1.2.1.3, 1.2.1.36, 1.2.1.48
   H2O + NAD+ + Hexanal => 2 H+ + Hexanoate (n-C6:0) + NADH  (cytosol)
   Genes: WP_019545433.1 or WP_019549252.1

5. Arabinose reductase, EC 1.1.1.2, 1.1.1.21
   L-Arabinose + H+ + NADPH <=> NADP+ + L Arabinitol  (cytosol)
   Genes: WP_019546553.1 or WP_019546859.1

6. FORAMD, EC 3.5.1.49
   H2O + Formamide => Formate + Ammonium  (cytosol)
   Genes: WP_019548164.1

7. Galactarate dehydratase, EC 4.2.1.42
   D Galactarate => H2O + 5 Dehydro 4 deoxy D glucarate  (cytosol)

8. 5 dehydro 4 deoxyglucarate aldolase, EC 4.1.2.20
   5 Dehydro 4 deoxy D glucarate => Pyruvate + 2 Hydroxy 3 oxopropanoate  (cytosol)

9. 2 hydroxy 3 oxopropionate reductase  NAD, EC 1.1.1, 1.1.1.60
   (R)-Glycerate + NAD+ <=> H+ + NADH + 2 Hydroxy 3 oxopropanoate  (cytosol)

10. Glucarate dehydratase, EC 4.2.1.40
   D-Glucarate => H2O + 5 Dehydro 4 deoxy D glucarate  (cytosol)
   Genes: WP_019544527.1

11. Glyoxalate carboligase, EC 4.1.1.47
   2 Glyoxylate + H+ => CO2 + 2 Hydroxy 3 oxopropanoate  (cytosol)
   Genes: WP_019548193.1

12. Gluconokinase, EC 2.7.1.12
   ATP + D Gluconate => 6-Phospho-D-gluconate + ADP + H+  (cytosol)

13. Salicin 6 phosphate glucohydrolase, EC 3.2.1.86
   H2O + Salicin 6-phosphate => D-Glucose 6-phosphate + 2 Hydroxymethyl phenol  (cytosol)
   Genes: WP_019548278.1

Genes: WP_019544514.1, WP_019545433.1, WP_019549252.1, WP_019546553.1, WP_019546859.1, WP_019548164.1, WP_019544527.1, WP_019548193.1, WP_019548278.1

Subsystem: Carbohydrates and related molecules